Peptidyl-diphthamide biosynthesis in Vigna angularis var. angularis

Class: Protein modification. Proteins placed by automatic annotation (unreviewed entries).

Member: 2-(3-amino-3-carboxypropyl)histidine synthase (EC 2.5.1.108). Genes: Vigan.01G200400 (VIGAN_01200400, A0A0S3R1K7), Vigan.10G233100 (VIGAN_10233100, A0A0S3T635)
  L-histidyl-[translation elongation factor 2] + S-adenosyl-L-methionine = 2-[(3S)-amino-3-carboxypropyl]-L-histidyl-[translation elongation factor 2] + S-methyl-5'-thioadenosine + H(+) [RHEA:36783]
Member: diphthine methyl ester synthase (EC 2.1.1.314). Genes: Vigan.01G270600 (VIGAN_01270600, A0A0S3R2W9)
  2-[(3S)-amino-3-carboxypropyl]-L-histidyl-[translation elongation factor 2] + 4 S-adenosyl-L-methionine = diphthine methyl ester-[translation elongation factor 2] + 4 S-adenosyl-L-homocysteine + 3 H(+) [RHEA:42652]
Other members. Genes: Vigan.07G011500 (VIGAN_07011500, A0A0S3SFB0)
